Biotin biosynthesis in Candidatus Ochrobactrum gambitense

Genome GCA_023650615.1 (Alphaproteobacteria); 5 of 8 orthologous groups present.

- UbiE, Ubiquinone/menaquinone biosynthesis C-methylase UbiE/MenG (COG2226): NBV76_00225 (URQ75251.1, 263 aa), NBV76_01815 (URQ75549.1, 339 aa), NBV76_01840 (URQ75553.1, 232 aa), NBV76_10675 (URQ74976.1, 252 aa), NBV76_10855 (URQ75011.1, 295 aa)
- CypX, Cytochrome P450 (COG2124; EC 1.14.14.46): NBV76_08705 (URQ74614.1, 464 aa)
  a C2-C8-saturated long-chain fatty acyl-[ACP] + 2 reduced [flavodoxin] + 3 O2 = 6-carboxyhexanoyl-[ACP] + a fatty aldehyde + 2 oxidized [flavodoxin] + 3 H2O + 3 H(+)
- BioF, 7-keto-8-aminopelargonate synthetase (COG0156; EC 2.3.1.47): NBV76_07750 (URQ76422.1, 425 aa)
  6-carboxyhexanoyl-[ACP] + L-alanine + H(+) = (8S)-8-amino-7-oxononanoate + holo-[ACP] + CO2
- BioA, Adenosylmethionine-8-amino-7-oxononanoate aminotransferase (COG0161; EC 2.6.1.62): NBV76_00830 (URQ75366.1, 442 aa)
  (8S)-8-amino-7-oxononanoate + S-adenosyl-L-methionine = S-adenosyl-4-methylsulfanyl-2-oxobutanoate + (7R,8S)-7,8-diammoniononanoate
- BirA2, Biotin-protein ligase (COG0340; EC 6.3.4.15): NBV76_04925 (URQ76106.1, 265 aa)
  biotin + L-lysyl-[protein] + ATP = N(6)-biotinyl-L-lysyl-[protein] + AMP + diphosphate + H(+)
Not found in this genome: BioW (COG1424), BioD (COG0132), BioB (COG0502)
